L-kynurenine degradation in Talaromyces rugulosus

Class: Amino-acid degradation. Proteins placed by automatic annotation (unreviewed entries).

Sub-pathway: L-alanine and anthranilate from L-kynurenine
Step 1 of 1: kynureninase (EC 3.7.1.3). Genes: BNA5 (TRUGW13939_07834, A0A7H8R3W1), BNA5 (TRUGW13939_11420, A0A7H8RDT4)
  3-hydroxy-L-kynurenine + H2O = 3-hydroxyanthranilate + L-alanine + H(+) [RHEA:25143]
  L-kynurenine + H2O = anthranilate + L-alanine + H(+) [RHEA:16813]
